Prephenate biosynthesis in Pseudomonas viridiflava ICMP 13104

Class: Metabolic intermediate biosynthesis. Proteins placed by automatic annotation (unreviewed entries).

Sub-pathway: prephenate from chorismate
Step 1 of 1: chorismate mutase (EC 5.4.99.5). Genes: AO067_02630 (A0A0W0HM60)
  chorismate = prephenate [RHEA:13897]
Step 1 of 1: chorismate mutase (EC 5.4.99.5); prephenate dehydratase (EC 4.2.1.51). Genes: AO067_08690 (A0A0W0HUI2)
  chorismate = prephenate [RHEA:13897]
  prephenate + H(+) = 3-phenylpyruvate + CO2 + H2O [RHEA:21648]
